L-valine biosynthesis in Paraburkholderia solisilvae

Class: Amino-acid biosynthesis. Proteins placed by automatic annotation (unreviewed entries).

Sub-pathway: L-valine from pyruvate
Step 1 of 4: acetolactate synthase (EC 2.2.1.6). Genes: ilvB (LMG29739_00320, A0A6J5D4A8), ilvI (LMG29739_05129, A0A6J5EMF6), ilvH (LMG29739_05130, A0A6J5ENB2)
  2 pyruvate + H(+) = (2S)-2-acetolactate + CO2 [RHEA:25249]
Step 2 of 4: ketol-acid reductoisomerase (NADP(+)) (EC 1.1.1.86); ketol-acid reductoisomerase [NAD(P)(+)] (EC 1.1.1.383). Genes: ilvC_1 (LMG29739_01032, A0A6J5D7F4), ilvC_2 (LMG29739_04491, A0A6J5EIG4), ilvC_3 (LMG29739_04891, A0A6J5EN81), ilvC_4 (LMG29739_05131, A0A6J5ER17)
  (2R)-2,3-dihydroxy-3-methylbutanoate + NADP(+) = (2S)-2-acetolactate + NADPH + H(+) [RHEA:22068]
  (2R,3R)-2,3-dihydroxy-3-methylpentanoate + NADP(+) = (S)-2-ethyl-2-hydroxy-3-oxobutanoate + NADPH + H(+) [RHEA:13493]
Step 3 of 4: dihydroxy-acid dehydratase (EC 4.2.1.9). Genes: ilvD_1 (LMG29739_02116, A0A6J5DLV6)
  (2R)-2,3-dihydroxy-3-methylbutanoate = 3-methyl-2-oxobutanoate + H2O [RHEA:24809]
  (2R,3R)-2,3-dihydroxy-3-methylpentanoate = (S)-3-methyl-2-oxopentanoate + H2O [RHEA:27694]
Step 3 of 4: dihydroxy-acid dehydratase (EC 4.2.1.9). Genes: ilvD_2 (LMG29739_03216, A0A6J5E2P2)
  (2R,3R)-2,3-dihydroxy-3-methylpentanoate = (S)-3-methyl-2-oxopentanoate + H2O [RHEA:27694]
  (2R)-2,3-dihydroxy-3-methylbutanoate = 3-methyl-2-oxobutanoate + H2O [RHEA:24809]
Step 4 of 4: branched-chain-amino-acid transaminase (EC 2.6.1.42). Genes: ilvE (LMG29739_02311, A0A6J5DP68)
  L-leucine + 2-oxoglutarate = 4-methyl-2-oxopentanoate + L-glutamate [RHEA:18321]
  L-valine + 2-oxoglutarate = 3-methyl-2-oxobutanoate + L-glutamate [RHEA:24813]
  L-isoleucine + 2-oxoglutarate = (S)-3-methyl-2-oxopentanoate + L-glutamate [RHEA:24801]
